Organism: Desulfosporosinus lacus DSM 15449. Proteins placed by automatic annotation (unreviewed entries).

Sub-pathway: D-glyceraldehyde 3-phosphate and acetaldehyde from 2-deoxy-alpha-D-ribose 1-phosphate
Step 2 of 2: deoxyribose-phosphate aldolase (EC 4.1.2.4). Genes: deoC (SAMN02746098_01272, A0A1M5VA48)
  2-deoxy-D-ribose 5-phosphate = D-glyceraldehyde 3-phosphate + acetaldehyde [RHEA:12821]

Pathway: 2-deoxy-D-ribose 1-phosphate degradation (carbohydrate degradation) in Desulfosporosinus lacus DSM 15449.
